Pathway: Hormone signaling - Pelodiscus sinensis (Chinese soft-shelled turtle)
KEGG pathway pss04081
Organism: Pelodiscus sinensis (Chinese soft-shelled turtle) (Eukaryotes > Animals > Reptiles > Testudines)
Derived from the reference map by orthology, which does not show that the pathway is active here.
Class: Environmental Information Processing > Signaling molecules and interaction

Interactions and regulation (reference wiring, genes placed by orthology)
* TRH activates TRHR/102456414 [TRHR].
* TRHR/102456414 [TRHR] activates GNA11 group (GNA11, GNA15, GNB1, GNB2, GNB3, GNB4, GNB5, GNG2, GNG3, GNG4, GNG5, GNG7, GNG10, GNG12, GNG13, GNGT2, 102454459 [GNAQ], 102454716 [GNA14], 102456258 [GNG11]).
* GNA11 group activates PLCB3 group (PLCB3, PLCB4, PLCB1, PLCB2).
* Urodilatin activates NPR3.
* NPR3 activates GNAI2 group (GNAI2, GNAI1, GNAI3, GNAO1, GNB1, GNB2, GNB3, GNB4, GNB5, GNG2, GNG3, GNG4, GNG5, GNG7, GNG10, GNG12, GNG13, GNGT2, 102456258 [GNG11]).
* GNAI2 group inhibits ADCY1 group (ADCY1, ADCY2, ADCY3, ADCY4, ADCY5, ADCY6, ADCY7, ADCY8, ADCY9).
* ADCY1 group activates 3',5'-Cyclic AMP.
* 3',5'-Cyclic AMP activates PRKACB/PRKACA.
* SST activates SSTR1 group (SSTR1, SSTR2, SSTR3, SSTR4, SSTR5).
* SSTR1 group activates GNAI2 group.
* GNRH1 activates 102447193 [GNRHR]/102454259 [GNRHR].
* 102447193 [GNRHR]/102454259 [GNRHR] activates GNA11 group and GNAS group (GNAS, GNB1, GNB2, GNB3, GNB4, GNB5, GNG2, GNG3, GNG4, GNG5, GNG7, GNG10, GNG12, GNG13, GNGT2, 102456258 [GNG11]).
* GNAS group activates ADCY1 group.
* CRH/UCN3 activates CRHR1/CRHR2.
* CRHR1/CRHR2 activates GNA11 group, GNAI2 group and GNAS group.
* GHRHR activates GNAS group.
* 102447515 [NPPC] activates 102445409 [NPR2] and NPR3.
* 102445409 [NPR2] activates 3',5'-Cyclic GMP.
* 3',5'-Cyclic GMP activates PRKG1.
* L-Noradrenaline/L-Adrenaline activates ADRA1A/ADRA1B/ADRA1D, ADRA2A/ADRA2B/ADRA2C and ADRB1/ADRB2/ADRB3.
* ADRB1/ADRB2/ADRB3 activates GNAS group and GNAI2 group.
* ADRA2A/ADRA2B/ADRA2C activates GNAI2 group.
* ADRA1A/ADRA1B/ADRA1D activates GNA11 group.
* HCRT activates HCRTR2.
* HCRTR2 activates GNA11 group and GNAS group.
* AGT activates AGTR1 and AGTR2.
* AGTR2 activates GNAI2 group.
* GNAI2 group activates NOS1.
* AGTR1 activates GNA11 group.
* HAMP inhibits SLC40A1/102464049 [SLC40A1].
* Dopamine activates DRD1/DRD5/102443870 [DRD5], DRD2/DRD3/DRD4 and the complex of DRD1 + DRD2.
* DRD2/DRD3/DRD4 activates GNAI2 group.
* DRD1/DRD5/102443870 [DRD5] activates GNAS group.
* DRD1 activates GNA11 group.
* DRD1 binds DRD2.
* PMCH activates MCHR2.
* MCHR2 activates GNA11 group and GNAI2 group.
* 102461145 [OXT] activates OXTR.
* OXTR activates GNA11 group.
* 102461384 [AVP] activates AVPR1A/AVPR1B and 102460028 [AVPR2].
* 102460028 [AVPR2] activates GNA11 group.
* AVPR1A/AVPR1B activates GNAS group.
* IGF1/IGF2 activates IGF1R.
* IGF1R activates IRS1/IRS4.
* IRS1/IRS4 activates PIK3CA group (PIK3CA, PIK3CD, PIK3CB, PIK3R1, PIK3R3, PIK3R2, 102462482 [PIK3CA_B_D]).
* INS activates INSR.
* INSR activates IRS1/IRS4.
* GCG/102463478 [GCG] activates 102456517 [GCGR].
* 102456517 [GCGR] activates GNAS group and GNA11 group.
* PENK/PDYN activates OPRD1 group (OPRD1, OPRK1, OPRM1, OPRL1).
* OPRD1 group activates GNA11 group and GNAI2 group.
* TSHB/CGA activates TSHR.
* TSHR activates GNAS group and GNA11 group.
* GH1 activates GHR.
* GHR activates JAK2.
* JAK2 activates 102462477 [STAT5B].
* beta-Endorphin activates OPRD1 group.
* IAPP activates CALCR group (CALCR, RAMP1, RAMP2, RAMP3).
* CALCR group activates GNAS group.
* GHRL activates GHSR/102450994 [GHSR].
* GHSR/102450994 [GHSR] activates GNAS group and GNA11 group.
* FSHB/CGA activates FSHR.
* FSHR activates GNAS group.
* 3',5'-Cyclic AMP activates RAPGEF3/RAPGEF4.
* alpha-Melanotropin/beta-Melanotropin/gamma-Melanotropin activates MC2R group (MC2R, MC3R, MC4R, MC5R).
* MC2R group activates GNAS group, GNAI2 group and GNA11 group.
* Corticotropin activates MC2R group.
* CCK activates CCKAR.
* CCKAR activates GNA11 group and GNA12 group (GNA12, GNA13, GNB1, GNB2, GNB3, GNB4, GNB5, GNG2, GNG3, GNG4, GNG5, GNG7, GNG10, GNG12, GNG13, GNGT2, 102456258 [GNG11]).
* GNA12 group activates RHOA/102458580 [RHOA].
* GUCY2C activates 3',5'-Cyclic GMP.
* GIPR activates GNAS group.
* JAK2 activates STAT3/102462477 [STAT5B].
* Triiodothyronine activates THRA/THRB.
* Glucagon-like peptide 1 activates GLP1R.
* GLP1R activates GNAS group and GNA11 group.
* CALCB activates CALCR.
* CALCR activates GNAS group, GNAI2 group and GNA11 group.
* Triiodothyronine activates ITGAV/ITGB3.
* ITGAV/ITGB3 activates PLCB3 group and SRC.
* Thyroxine activates ITGAV/ITGB3.
* Calcitonin gene-related peptide 1/Calcitonin gene-related peptide 2 activates CALCR.
* MLN activates MLNR.
* Estradiol-17beta activates ESR1/ESR2 and GPER1.
* GPER1 activates GNAS group.
* ESR1/ESR2 activates SRC.
* SRC activates PIK3CA group.
* SMAD1/SMAD5/SMAD9 activates SMAD4/142819666 [SMAD4].
* PTHLH/112546156 [PTHLH] activates PTH1R/102463818 [PTH1R].
* PTH1R/102463818 [PTH1R] activates GNA11 group and GNAS group.
* ADIPOQ activates ADIPOR1/ADIPOR2/102450444 [ADIPOR].
* ADIPOR1/ADIPOR2/102450444 [ADIPOR] activates APPL1.
* APPL1 activates STK11.
* LEPR activates JAK2.

Genes
* PIK3CA (102448624): LOW QUALITY PROTEIN: phosphatidylinositol 4,5-bisphosphate 3-kinase catalytic subunit alpha isoform [K00922; EC 2.7.1.153]
* PIK3CD (102459577): phosphatidylinositol 4,5-bisphosphate 3-kinase catalytic subunit delta isoform [K00922; EC 2.7.1.153]
* PIK3CB (102461096): phosphatidylinositol 4,5-bisphosphate 3-kinase catalytic subunit beta isoform isoform X1 [K00922; EC 2.7.1.153]
* 102462482: phosphatidylinositol 4,5-bisphosphate 3-kinase catalytic subunit alpha isoform-like [K00922; EC 2.7.1.153]
* DIO1 (102445607): type I iodothyronine deiodinase isoform X1 [K01562; EC 1.21.99.4]
* PIK3R1 (102449585): phosphatidylinositol 3-kinase regulatory subunit alpha isoform X1 [K02649]
* PIK3R3 (102457516): phosphatidylinositol 3-kinase regulatory subunit gamma [K02649]
* PIK3R2 (102462122): phosphoinositide-3-kinase regulatory subunit alpha/beta/delta [K02649]
* ADRA1A (102445281): adrenergic receptor alpha-1A [K04135]
* ADRA1B (102461525): adrenergic receptor alpha-1B [K04136]
* ADRA1D (102443476): adrenergic receptor alpha-1D [K04137]
* ADRA2A (102463694): adrenergic receptor alpha-2A [K04138]
* ADRA2B (102455491): adrenergic receptor alpha-2B [K04139]
* ADRA2C (102447937): adrenergic receptor alpha-2C [K04140]
* ADRB1 (102447221): beta-1 adrenergic receptor [K04141]
* ADRB2 (102456356): adrenergic receptor beta-2 [K04142]
* ADRB3 (102460140): adrenergic receptor beta-3 [K04143]
* DRD1 (102457277): D(1A) dopamine receptor [K04144]
* DRD2 (102446398): D(2) dopamine receptor isoform X3 [K04145]
* DRD3 (102451549): dopamine receptor D3 [K04146]
* DRD4 (102459870): dopamine receptor D4 [K04147]
* AGTR1 (102455529): type-1 angiotensin II receptor [K04166]
* AGTR2 (102456998): angiotensin II receptor type 2 [K04167]
* CCKAR (102448462): cholecystokinin A receptor [K04194]
* MC2R (102457147): melanocortin 2 receptor [K04200]
* MC3R (102456972): melanocortin 3 receptor [K04201]
* MC4R (102464037): melanocortin 4 receptor [K04202]
* MC5R (102454567): melanocortin 5 receptor [K04203]
* OPRD1 (102443617): delta-type opioid receptor [K04213]
* OPRK1 (102459429): kappa-type opioid receptor [K04214]
* OPRM1 (102458256): mu-type opioid receptor [K04215]
* OPRL1 (102445841): nociceptin receptor [K04216]
* SSTR1 (102462655): somatostatin receptor 1 [K04217]
* SSTR2 (102449674): somatostatin receptor 2 [K04218]
* SSTR3 (102457260): somatostatin receptor 3 [K04219]
* SSTR4 (102459464): somatostatin receptor 4 [K04220]
* SSTR5 (102461523): somatostatin receptor 5 [K04221]
* AVPR1A (102460765): arginine vasopressin receptor 1A [K04226]
* AVPR1B (102453478): arginine vasopressin receptor 1B [K04227]
* 102460028: arginine vasopressin receptor 2 [K04228]
* OXTR (102443931): oxytocin receptor [K04229]
* HCRTR2 (102444325): hypocretin (orexin) receptor 2 [K04239]
* GPER1 (102456168): G-protein coupled estrogen receptor 1 [K04246]
* FSHR (102446996): follicle stimulating hormone receptor [K04247]
* TSHR (102448787): thyrotropin receptor [K04249]
* 102447193: gonadotropin-releasing hormone II receptor-like isoform X2 [K04280]
* 102454259: gonadotropin-releasing hormone II receptor-like isoform X2 [K04280]
* 102456414: thyrotropin-releasing hormone receptor-like [K04282]
* TRHR (102458007): thyrotropin-releasing hormone receptor isoform X1 [K04282]
* 102450994: growth hormone secretagogue receptor [K04284]
* GHSR (102462308): growth hormone secretagogue receptor [K04284]
* PRKACB (102454969): cAMP-dependent protein kinase catalytic subunit beta isoform X1 [K04345; EC 2.7.11.11]
* PRKACA (102458631): cAMP-dependent protein kinase catalytic subunit alpha isoform X2 [K04345; EC 2.7.11.11]
* GNA12 (102445616): guanine nucleotide-binding protein subunit alpha-12 [K04346]
* GNG12 (102449936): guanine nucleotide-binding protein G(I)/G(S)/G(O) subunit gamma-12 [K04347]
* RAPGEF4 (102444117): rap guanine nucleotide exchange factor 4 isoform X1 [K04351]
* JAK2 (102455115): tyrosine-protein kinase JAK2 isoform X1 [K04447; EC 2.7.10.2]
* SMAD4 (102451711): mothers against decapentaplegic homolog 4 [K04501]
* 142819666: mothers against decapentaplegic homolog 4 [K04501]
* RHOA (102443561): transforming protein RhoA isoform X1 [K04513]
* 102458580: ras-like GTP-binding protein rhoA isoform X1 [K04513]
* INS (102445198): insulin [K04526]
* INSR (102459083): insulin receptor isoform X1 [K04527; EC 2.7.10.1]
* GNAO1 (102448010): guanine nucleotide-binding protein G(o) subunit alpha [K04534]
* GNB1 (102461637): guanine nucleotide-binding protein G(I)/G(S)/G(T) subunit beta-1 [K04536]
* GNB2 (102445015): guanine nucleotide-binding protein G(I)/G(S)/G(T) subunit beta-2 isoform X1 [K04537]
* GNB4 (102446907): guanine nucleotide-binding protein subunit beta-4 [K04538]
* GNB5 (102445959): LOW QUALITY PROTEIN: guanine nucleotide-binding protein subunit beta-5 [K04539]
* GNG3 (102458438): guanine nucleotide-binding protein G(I)/G(S)/G(O) subunit gamma-3 [K04540]
* GNG4 (102460105): guanine nucleotide-binding protein G(I)/G(S)/G(O) subunit gamma-4 [K04541]
* GNG5 (102457784): guanine nucleotide-binding protein G(I)/G(S)/G(O) subunit gamma-5 [K04542]
* GNG7 (102455480): guanine nucleotide-binding protein G(I)/G(S)/G(O) subunit gamma-7 isoform X3 [K04543]
* GNG10 (102460420): guanine nucleotide-binding protein G(I)/G(S)/G(O) subunit gamma-10 [K04545]
* 102456258: guanine nucleotide-binding protein G(I)/G(S)/G(O) subunit gamma-11 [K04546]
* GNG13 (102453349): guanine nucleotide-binding protein G(I)/G(S)/G(O) subunit gamma-13 [K04547]
* GNGT2 (102447997): guanine nucleotide-binding protein G(I)/G(S)/G(O) subunit gamma-T2 [K04549]
* CALCR (102455851): calcitonin receptor [K04576]
* CRHR1 (102445239): corticotropin releasing hormone receptor 1 [K04578]
* CRHR2 (102458117): corticotropin releasing hormone receptor 2 [K04579]
* GIPR (102446059): gastric inhibitory polypeptide receptor [K04580]
* GLP1R (102457283): glucagon-like peptide 1 receptor [K04581]
* 102456517: glucagon receptor [K04583]
* GHRHR (102450403): growth hormone releasing hormone receptor [K04584]
* PTH1R (102463177): parathyroid hormone receptor 1 [K04585]
* 102463818: parathyroid hormone receptor 1 [K04585]
* GNAI2 (102446233): guanine nucleotide-binding protein G(i) subunit alpha [K04630]
* GNAI1 (102452618): guanine nucleotide-binding protein G(i) subunit alpha-1 isoform X1 [K04630]
* GNAI3 (102453613): guanine nucleotide-binding protein G(k) subunit alpha [K04630]
* GNAS (102447036): guanine nucleotide-binding protein G(s) subunit alpha isoform X2 [K04632]
* 102454459: guanine nucleotide-binding protein G(q) subunit alpha [K04634]
* GNA11 (102455465): guanine nucleotide-binding protein subunit alpha-11 [K04635]
* 102454716: guanine nucleotide-binding protein subunit alpha-14 [K04636]
* GNA15 (102455223): LOW QUALITY PROTEIN: guanine nucleotide-binding protein subunit alpha-15 [K04637]
* GNA13 (102458860): guanine nucleotide-binding protein subunit alpha-13 [K04639]
* BMPR1A (102453202): LOW QUALITY PROTEIN: bone morphogenetic protein receptor type-1A [K04673; EC 2.7.11.30]
* ACVR1 (102455326): activin receptor type-1 [K04675; EC 2.7.11.30]
* SMAD1 (102463209): mothers against decapentaplegic homolog 1 [K04676]
* STAT3 (102460388): LOW QUALITY PROTEIN: signal transducer and activator of transcription 3 [K04692]
* MCHR2 (102449751): melanin-concentrating hormone receptor 2 [K05054]
* LEPR (102453831): leptin receptor [K05062]
* GHR (102446030): growth hormone receptor [K05080]
* IGF1R (102455576): insulin-like growth factor 1 receptor [K05087; EC 2.7.10.1]
* CCK (102449230): cholecystokinin [K05226]
* POMC (102461051): proopiomelanocortin [K05228]
* PMCH (102457423): pro-melanin-concentrating hormone [K05229]
* SST (102451183): somatostatin [K05237]
* 102461384: arginine vasopressin [K05242]
* 102461145: oxytocin-neurophysin 1 [K05243]
* HCRT (102460148): hypocretin (orexin) neuropeptide [K05246]
* FSHB (102454454): follitropin subunit beta [K05250]
* TSHB (102449915): thyrotropin subunit beta [K05251]
* GNRH1 (106731384): progonadoliberin-1 [K05252]
* TRH (102450442): thyrotropin-releasing hormone [K05253]
* GHRL (102446544): ghrelin [K05254]
* CRH (102449314): corticotropin-releasing hormone [K05256]
* UCN3 (102463804): urocortin 2/3 [K05257]
* 102463478: glucagon [K05259]
* GCG (102463612): glucagon [K05259]
* VIP (102457597): vasoactive intestinal peptide [K05264]
* MLN (102448640): motilin [K05265]
* MLNR (102450483): motilin receptor [K05266]
* PRLH (112546479): prolactin-releasing peptide [K05269]
* GH1 (102460820): growth hormone [K05438]
* PRL (102450009): prolactin [K05439]
* IGF1 (102454948): insulin-like growth factor 1 precursor [K05459]
* THRA (102459299): thyroid hormone receptor alpha [K05547]
* SRC (102462669): proto-oncogene tyrosine-protein kinase Src isoform X1 [K05704; EC 2.7.10.2]
* 102443870: dopamine receptor D5 [K05840]
* DRD5 (102452408): dopamine receptor D5 [K05840]
* PLCB3 (102449462): 1-phosphatidylinositol 4,5-bisphosphate phosphodiesterase beta-3 [K05858; EC 3.1.4.11]
* PLCB4 (102455767): 1-phosphatidylinositol 4,5-bisphosphate phosphodiesterase beta-4 isoform X1 [K05858; EC 3.1.4.11]
* PLCB1 (102460883): 1-phosphatidylinositol 4,5-bisphosphate phosphodiesterase beta-1 [K05858; EC 3.1.4.11]
* PLCB2 (102461092): 1-phosphatidylinositol 4,5-bisphosphate phosphodiesterase beta-2 [K05858; EC 3.1.4.11]
* ITGAV (102458254): integrin alpha-V [K06487]
* ITGB3 (102444998): LOW QUALITY PROTEIN: integrin beta-3 [K06493]
* THPO (102453725): thrombopoietin [K06854]
* IRS4 (102457842): insulin receptor substrate 2 [K07187]
* ADIPOQ (102446766): adiponectin [K07296]
* 102450444: LOW QUALITY PROTEIN: adiponectin receptor protein 2-like [K07297]
* ADIPOR1 (102450920): adiponectin receptor [K07297]
* ADIPOR2 (102462478): adiponectin receptor [K07297]
* STK11 (102460756): serine/threonine-protein kinase STK11 isoform X1 [K07298; EC 2.7.11.1]
* PRKG1 (102463494): cGMP-dependent protein kinase 1 [K07376; EC 2.7.11.12]
* GNB3 (102452897): guanine nucleotide-binding protein G(I)/G(S)/G(T) subunit beta-3 isoform X1 [K07825]
* GNG2 (102463716): guanine nucleotide-binding protein G(I)/G(S)/G(O) subunit gamma-2 [K07826]
* RAPGEF3 (102443863): Rap guanine nucleotide exchange factor 3 [K08014]
* IAPP (102458276): islet amyloid polypeptide [K08039]
* ADCY1 (102445759): adenylate cyclase type 1 isoform X1 [K08041; EC 4.6.1.1]
* ADCY2 (102444057): adenylate cyclase type 2 isoform X1 [K08042; EC 4.6.1.1]
* ADCY3 (102463305): adenylate cyclase type 3 [K08043; EC 4.6.1.1]
* ADCY4 (102451515): adenylate cyclase type 4 isoform X1 [K08044; EC 4.6.1.1]
* ADCY5 (102461993): adenylate cyclase type 5 [K08045; EC 4.6.1.1]
* ADCY6 (102448834): adenylate cyclase type 6 [K08046; EC 4.6.1.1]
* ADCY7 (102449192): adenylate cyclase type 7 [K08047; EC 4.6.1.1]
* ADCY8 (102448969): adenylate cyclase type 8 isoform X1 [K08048; EC 4.6.1.1]
* ADCY9 (102448197): adenylate cyclase type 9 isoform X1 [K08049; EC 4.6.1.1]
* SLC16A10 (102462596): MFS transporter, MCT family, solute carrier family 16 (monocarboxylic acid transporters), member 10 [K08187]
* SLC16A2 (102449340): MFS transporter, MCT family, solute carrier family 16 (monocarboxylic acid transporters), member 2 [K08231]
* THRB (102448851): thyroid hormone receptor beta isoform X2 [K08362]
* RAMP1 (102452652): receptor activity modifying protein 1 [K08447]
* RAMP2 (102463323): receptor activity modifying protein 2 [K08448]
* RAMP3 (102445191): receptor activity modifying protein 3 [K08449]
* CGA (102457567): glycoprotein hormones alpha chain [K08522]
* ESR1 (102456765): estrogen receptor isoform X2 [K08550]
* ESR2 (102447875): estrogen receptor beta [K08551]
* APPL1 (102457050): DCC-interacting protein 13-alpha isoform X1 [K08733]
* 102458761: solute carrier organic anion transporter family member 1A5-like isoform X1 [K08747]
* AGT (102444133): angiotensinogen [K09821]
* 102462477: signal transducer and activator of transcription 5B [K11224]
* GUCY2C (102444148): heat-stable enterotoxin receptor [K12320; EC 4.6.1.2]
* 102445409: atrial natriuretic peptide receptor 1-like isoform X2 [K12324; EC 4.6.1.2]
* NPR3 (102452975): atrial natriuretic peptide clearance receptor [K12325]
* CALCB (102463328): calcitonin [K12332]
* 102447515: natriuretic peptide C [K12336]
* NOS1 (102444149): nitric oxide synthase, brain [K13240; EC 1.14.13.39]
* BMPR1B (102449724): bone morphogenetic protein receptor type-1B [K13578; EC 2.7.11.30]
* 106731391: gastrin [K13768]
* IGF2 (102445459): insulin-like growth factor 2 [K13769]
* SLC40A1 (102451233): solute carrier family 40 (iron-regulated transporter), member 1 [K14685]
* 102464049: solute carrier family 40 (iron-regulated transporter), member 1 [K14685]
* HEPHL1 (102449888): hephaestin-like protein 1 isoform X1 [K14735; EC 1.16.3.1]
* HEPH (102460548): hephaestin isoform X2 [K14735; EC 1.16.3.1]
* PDYN (102452424): proenkephalin B (prodynorphin) [K15840]
* IRS1 (102443394): insulin receptor substrate 1 [K16172]
* SMAD5 (102458588): mothers against decapentaplegic homolog 5 [K16790]
* SMAD9 (102449190): mothers against decapentaplegic homolog 9 [K16791]
* DIO2 (102449273): type II iodothyronine deiodinase isoform X1 [K17904; EC 1.21.99.4]
* PENK (102444063): proenkephalin A [K18832]
* PTHLH (102457307): parathyroid hormone-related hormone [K22608]
* 112546156: parathyroid hormone-related hormone [K22608]
* HAMP (112546616): hepcidin [K23106]
